A KEGG organism pathway
Organism: Candidatus Koribacter versatilis (Prokaryotes > Bacteria > Acidobacteriota > Korobacter)
Derived from the reference map by orthology, which does not show that the pathway is active here.

## Genes
  Acid345_4172: exonuclease RecJ [K07462; EC 3.1.-.-]
  Acid345_2223: single-strand binding protein [K03111]
  Acid345_1193: DNA replication and repair protein RecO [K03584]
  Acid345_1973: DNA replication and repair protein RecR [K06187]
  Acid345_0258: recA protein [K03553]
  Acid345_4045: RecA/RadA recombinase-like protein [K03553]
  Acid345_4725: Holliday junction DNA helicase subunit RuvA [K03550]
  Acid345_4544: Holliday junction DNA helicase subunit RuvB [K03551; EC 5.6.2.4]
  Acid345_3618: crossover junction endodeoxyribonuclease RuvC [K01159; EC 3.1.21.10]
  Acid345_4522: ATP-dependent DNA helicase RecG [K03655; EC 5.6.2.4]
  Acid345_2747: DNA polymerase III, alpha subunit [K02337; EC 2.7.7.7]
  Acid345_0002: DNA polymerase III, beta subunit [K02338; EC 2.7.7.7]
  Acid345_1975: DNA polymerase III, tau subunit [K02343; EC 2.7.7.7]
  Acid345_2356: DNA polymerase III, delta subunit [K02340; EC 2.7.7.7]
  Acid345_1189: DNA polymerase III, delta prime subunit [K02341; EC 2.7.7.7]
  Acid345_3774: replication restart DNA helicase PriA [K04066; EC 5.6.2.4]

Name of this pathway: Homologous recombination - Candidatus Koribacter versatilis
KEGG pathway aba03440
Class: Genetic Information Processing > Replication and repair
